EMBL GEMs Desulfotomaculum geothermicum DSM 3669: Nucleotide Salvage Pathway
Organism: Desulfotomaculum geothermicum DSM 3669
86 reactions and 47 genes.
The model file names no subsystems; reactions are grouped by the subsystem or pathway that their identifiers have in BiGG, VMH, KEGG or MetaCyc, so a group may be only a fragment of its pathway.

1. Adenine deaminase (ADD), EC 3.5.4.2
   Adenine + H+ + H2O => Hypoxanthine + Ammonium  (cytosol)
   Genes: WP_092483756.1 or WP_092485791.1

2. Hypoxanthine phosphoribosyltransferase (Hypoxanthine) (HXPRT), EC 2.4.2.8
   Hypoxanthine + 5-Phospho-alpha-D-ribose 1-diphosphate => IMP + Diphosphate  (cytosol)
   Genes: WP_092481804.1

3. 5'-nucleotidase (IMP) (NTD11), EC 3.1.3.5
   H2O + IMP => Inosine + Phosphate  (cytosol)
   Genes: WP_092483307.1

4. Insosine kinase (INSK), EC 2.7.1.73
   ATP + Inosine => ADP + H+ + IMP  (cytosol)

5. Purine-nucleoside phosphorylase (Deoxyinosine) (PUNP6), EC 2.4.2.4
   Deoxyinosine + Phosphate <=> 2-Deoxy-D-ribose 1-phosphate + Hypoxanthine  (cytosol)

6. Deoxyuridine phosphorylase (DURIPP), EC 2.4.2.4
   Deoxyuridine + Phosphate <=> 2-Deoxy-D-ribose 1-phosphate + Uracil  (cytosol)
   Genes: WP_092482583.1

7. Purine-nucleoside phosphorylase (Deoxyguanosine) (PUNP4), EC 2.4.2.4
   Deoxyguanosine + Phosphate <=> 2-Deoxy-D-ribose 1-phosphate + Guanine  (cytosol)

8. Thymidine phosphorylase (TMDPP), EC 2.4.2.4
   Phosphate + Thymidine <=> 2-Deoxy-D-ribose 1-phosphate + Thymine  (cytosol)
   Genes: WP_092482583.1

9. Guanine phosphoribosyltransferase (GUAPRT), EC 2.4.2.8
   Guanine + 5-Phospho-alpha-D-ribose 1-diphosphate => GMP + Diphosphate  (cytosol)
   Genes: WP_092481804.1

10. Guanylate kinase (GMP:ATP) (GK1), EC 2.7.4.8
   ATP + GMP <=> ADP + GDP  (cytosol)
   Genes: WP_092483099.1

11. 5'-nucleotidase (GMP) (NTD9), EC 3.1.3.5
   GMP + H2O => Guanosine + Phosphate  (cytosol)
   Genes: WP_092483307.1

12. Guanosine kinase (GSNK), EC 2.7.1.73
   ATP + Guanosine => ADP + GMP + H+  (cytosol)

13. Pyrimidine-nucleoside phosphorylase (uracil) (PYNP2r), EC 2.4.2.3
   Phosphate + Uridine <=> Alpha-D-Ribose 1-phosphate + Uracil  (cytosol)
   Genes: WP_092482583.1

14. Purine-nucleoside phosphorylase (Xanthosine) (PUNP7), EC 2.4.2.1
   Phosphate + Xanthosine <=> Alpha-D-Ribose 1-phosphate + Xanthine  (cytosol)

15. Xanthine phosphoribosyltransferase (XPPT), EC 2.4.2.8
   5-Phospho-alpha-D-ribose 1-diphosphate + Xanthine => Diphosphate + Xanthosine 5'-phosphate  (cytosol)
   Genes: WP_092484701.1

16. 5'-nucleotidase (XMP) (NTD10), EC 3.1.3.5
   H2O + Xanthosine 5'-phosphate => Phosphate + Xanthosine  (cytosol)
   Genes: WP_092483307.1

17. Uracil phosphoribosyltransferase (UPPRT), EC 2.4.2.9
   5-Phospho-alpha-D-ribose 1-diphosphate + Uracil => Diphosphate + UMP  (cytosol)
   Genes: WP_092483174.1 or WP_092484834.1

18. 5'-nucleotidase (UMP) (NTD2), EC 3.1.3.5
   H2O + UMP => Phosphate + Uridine  (cytosol)
   Genes: WP_092483307.1

19. Uridine kinase  ATPUridine (URIK1), EC 2.7.1.48
   ATP + Uridine => ADP + H+ + UMP  (cytosol)
   Genes: WP_092483778.1

20. UMP kinase (UMPK), EC 2.7.4.4
   ATP + UMP <=> ADP + UDP  (cytosol)
   Genes: WP_092481715.1 or WP_092482567.1

21. Uridine kinase (GTP:Uridine) (URIK2), EC 2.7.1.48
   GTP + Uridine => GDP + H+ + UMP  (cytosol)
   Genes: WP_092483778.1

22. Adenylate kinase (ADK1), EC 2.7.4.3
   AMP + ATP <=> 2 ADP  (cytosol)
   Genes: WP_092483330.1

23. Adentylate kinase (GTP) (ADK3), EC 2.7.4.4
   AMP + GTP <=> ADP + GDP  (cytosol)
   Genes: WP_092483330.1

24. Adenylate cyclase (ADNCYC), EC 4.6.1.1
   ATP => CAMP + Diphosphate  (cytosol)
   Genes: WP_092482055.1 or WP_092483079.1

25. 3',5'-cyclic-nucleotide phosphodiesterase (PDE1), EC 3.1.4.53
   CAMP + H2O => AMP + H+  (cytosol)
   Genes: WP_092485665.1

26. Ap4A synthetase (AP4AS), EC 2.7.7
   2 ATP + H+ => P1,P4-Bis(5'-adenosyl) tetraphosphate + Diphosphate  (cytosol)
   Genes: WP_092484312.1

27. Ap4A hydrolase (AP4AH), EC 3.6.1.41
   P1,P4-Bis(5'-adenosyl) tetraphosphate + H2O => 2 ADP + 2 H+  (cytosol)

28. ATP amine hydrolysis (spontaneous) (ATPHs), EC 3.5.4.18
   ATP + H+ + H2O => ITP + Ammonium  (cytosol)
   Genes: none (spontaneous)

29. Adentylate kinase (ITP) (ADK4)
   AMP + ITP <=> ADP + IDP  (cytosol)
   Genes: WP_092483330.1

30. Nucleoside-triphosphatase (ITP) (NTP10), EC 3.6.1.5
   H2O + ITP => H+ + IDP + Phosphate  (cytosol)
   Genes: WP_092483075.1

31. Nucleoside triphosphate pyrophosphorylase (itp) (NTPP9), EC 3.6.1.8
   H2O + ITP => H+ + IMP + Diphosphate  (cytosol)
   Genes: WP_092482883.1

32. Cytosine deaminase (CSND), EC 3.5.4.1
   Cytosine + H+ + H2O => Ammonium + Uracil  (cytosol)
   Genes: WP_092487423.1

33. Cytidylate kinase (CMP) (CYTK1), EC 2.7.4.25
   ATP + CMP <=> ADP + CDP  (cytosol)
   Genes: WP_092481715.1

34. Nucleoside-diphosphate kinase (ATP:CDP) (NDPK3), EC 2.7.4.6
   ATP + CDP <=> ADP + CTP  (cytosol)
   Genes: WP_092482897.1

35. Nucleoside-triphosphatase (CTP) (NTP5), EC 3.6.1.5
   CTP + H2O => CDP + H+ + Phosphate  (cytosol)
   Genes: WP_092482754.1 or WP_092483075.1

36. Ribonucleoside-diphosphate reductase (CDP) (RNDR3), EC 1.17.4.1
   CDP + Reduced thioredoxin => DCDP + H2O + Oxidized thioredoxin  (cytosol)
   Genes: WP_092482681.1

37. Cytidylate kinase (dCMP) (CYTK2), EC 2.7.4.25
   ATP + DCMP <=> ADP + DCDP  (cytosol)
   Genes: WP_092481715.1

38. Nucleoside-diphosphate kinase (ATP:dCDP) (NDPK7), EC 2.7.4.6
   ATP + DCDP <=> ADP + DCTP  (cytosol)
   Genes: WP_092482897.1

39. Nucleoside triphosphate pyrophosphorylase (dctp) (NTPP3), EC 3.6.1.65
   DCTP + H2O => DCMP + H+ + Diphosphate  (cytosol)
   Genes: WP_092482883.1

40. 5'-nucleotidase (dCMP) (NTD3), EC 3.1.3.89
   DCMP + H2O => Deoxycytidine + Phosphate  (cytosol)
   Genes: WP_092483307.1

41. Deoxycytidine deaminase (DCYTD), EC 3.5.4.5
   Deoxycytidine + H+ + H2O => Deoxyuridine + Ammonium  (cytosol)
   Genes: WP_092482195.1

42. Nucleoside triphosphate pyrophosphorylase (ctp) (NTPP4), EC 3.6.1.8
   CTP + H2O => CMP + H+ + Diphosphate  (cytosol)
   Genes: WP_092482883.1

43. Ribonucleoside triphosphate reductase  CTP (RNTR3), EC 1.17.4.2
   CTP + Reduced thioredoxin => DCTP + H2O + Oxidized thioredoxin  (cytosol)
   Genes: WP_092487136.1

44. Diguanylate cyclase (DGUNC)
   2 GTP => 2 Diphosphate + Cyclic diguanosine monophosphate  (cytosol)
   Genes: WP_092481526.1 or WP_092482768.1 or WP_092483288.1 or WP_092483458.1 or WP_092483527.1 or WP_092483787.1 or WP_092484557.1 or WP_092485665.1 or WP_092485875.1 or WP_092486726.1 or WP_092487333.1 or WP_092487357.1 or WP_092487402.1 or WP_092487633.1

45. GTP amine hydrolysis (spontaneous) (GTPHs)
   GTP + H+ + H2O => Ammonium + XTP  (cytosol)
   Genes: none (spontaneous)

46. Nucleoside triphosphate pyrophosphorylase (xtp) (NTPP11), EC 3.6.1.66
   H2O + XTP => H+ + Diphosphate + Xanthosine 5'-phosphate  (cytosol)
   Genes: WP_092485766.1

47. Linear diguanylate phosphodiesterase (LDGUNPD)
   H2O + 5-Phosphoguanylyl(3->5)guanosine => 2 GMP + H+  (cytosol)

48. Nucleoside-diphosphate kinase (ATP:GDP) (NDPK1), EC 2.7.4.6
   ATP + GDP <=> ADP + GTP  (cytosol)
   Genes: WP_092482897.1

49. Nucleoside-diphosphate kinase (ATP:UDP) (NDPK2), EC 2.7.4.6
   ATP + UDP <=> ADP + UTP  (cytosol)
   Genes: WP_092482897.1

50. Nucleoside triphosphate pyrophosphorylase (utp) (NTPP8), EC 3.6.1.8
   H2O + UTP => H+ + Diphosphate + UMP  (cytosol)
   Genes: WP_092482883.1

51. Ribonucleoside triphosphate reductase  UTP (RNTR4), EC 1.17.4.2
   Reduced thioredoxin + UTP => DUTP + H2O + Oxidized thioredoxin  (cytosol)
   Genes: WP_092487136.1

52. DUTP diphosphatase (DUTPDP), EC 3.6.1.23
   DUTP + H2O => DUMP + H+ + Diphosphate  (cytosol)
   Genes: WP_092482501.1 or WP_092486913.1

53. 5'-nucleotidase (dUMP) (NTD1), EC 3.1.3.89
   DUMP + H2O => Deoxyuridine + Phosphate  (cytosol)
   Genes: WP_092483307.1

54. Thymidylate synthase (TMDS), EC 2.1.1.45
   DUMP + 5,10-Methylenetetrahydrofolate => 7,8-Dihydrofolate + DTMP  (cytosol)
   Genes: WP_092482265.1 or WP_092484359.1

55. DTMP kinase (DTMPK), EC 2.7.4.9
   ATP + DTMP <=> ADP + DTDP  (cytosol)
   Genes: WP_092482836.1

56. Nucleoside-diphosphate kinase (ATP:dTDP) (NDPK4), EC 2.7.4.6
   ATP + DTDP <=> ADP + DTTP  (cytosol)
   Genes: WP_092482897.1

57. Nucleoside triphosphate pyrophosphorylase (dttp) (NTPP7), EC 3.6.1.19
   DTTP + H2O => DTMP + H+ + Diphosphate  (cytosol)
   Genes: WP_092482883.1

58. 5'-nucleotidase (dTMP) (NTD5), EC 3.1.3.89
   DTMP + H2O => Phosphate + Thymidine  (cytosol)
   Genes: WP_092483307.1

59. Uridylate kinase (dUMP) (URIDK2r), EC 2.7.4.9
   ATP + DUMP <=> ADP + DUDP  (cytosol)
   Genes: WP_092481715.1 or WP_092482567.1 or WP_092482836.1

60. Nucleoside-diphosphate kinase (ATP:dUDP) (NDPK6), EC 2.7.4.6
   ATP + DUDP <=> ADP + DUTP  (cytosol)
   Genes: WP_092482897.1

61. Nicotinate-nucleotide adenylyltransferase (NNATr), EC 2.7.7.18
   ATP + H+ + Nicotinate D-ribonucleotide <=> Deamino-NAD+ + Diphosphate  (cytosol)
   Genes: WP_092483869.1

62. 5'-nucleotidase (CMP) (NTD4), EC 3.1.3.91
   CMP + H2O => Cytidine + Phosphate  (cytosol)
   Genes: WP_092483307.1

63. Cytidine deaminase (CYTD), EC 3.5.4.5
   Cytidine + H+ + H2O => Ammonium + Uridine  (cytosol)
   Genes: WP_092482195.1

64. Cytidine kinase (GTP) (CYTDK2), EC 2.7.1.48
   Cytidine + GTP => CMP + GDP + H+  (cytosol)
   Genes: WP_092483778.1

65. 5'-nucleotidase (AMP) (NTD7), EC 3.1.3.5
   AMP + H2O => Adenosine + Phosphate  (cytosol)
   Genes: WP_092483307.1

66. Adenosine kinase (ADNK1), EC 2.7.1.74
   Adenosine + ATP => ADP + AMP + H+  (cytosol)
   Genes: WP_092483330.1

67. Nucleoside-triphosphatase (GTP) (NTP3), EC 3.6.5.6
   GTP + H2O => GDP + H+ + Phosphate  (cytosol)
   Genes: WP_092482754.1 or WP_092483075.1

68. Nucleoside triphosphate pyrophosphorylase (gtp) (NTPP2), EC 3.6.1.8
   GTP + H2O => GMP + H+ + Diphosphate  (cytosol)
   Genes: WP_092482883.1

69. Nucleoside triphosphate pyrophosphorylase (atp) (NTPP6), EC 3.6.1.8
   ATP + H2O => AMP + H+ + Diphosphate  (cytosol)
   Genes: WP_092482883.1

70. Ribonucleoside-diphosphate reductase (ADP) (RNDR1), EC 1.17.4.1
   ADP + Reduced thioredoxin => DADP + H2O + Oxidized thioredoxin  (cytosol)
   Genes: WP_092482681.1

71. Deoxyadenylate kinase (DADK), EC 2.7.4.3
   ATP + DAMP <=> ADP + DADP  (cytosol)
   Genes: WP_092481697.1 or WP_092483330.1

72. Nucleoside-diphosphate kinase (ATP:dADP) (NDPK8), EC 2.7.4.6
   ATP + DADP <=> ADP + DATP  (cytosol)
   Genes: WP_092482897.1

73. DATP amine hydrolysis (spontaneous) (DATPHs)
   DATP + H+ + H2O => DITP + Ammonium  (cytosol)
   Genes: none (spontaneous)

74. Nucleoside triphosphate pyrophosphorylase (ditp) (NTPP10), EC 3.6.1.66
   DITP + H2O => DIMP + H+ + Diphosphate  (cytosol)
   Genes: WP_092482883.1 or WP_092485766.1

75. 5'-nucleotidase (dIMP) (NTD12)
   DIMP + H2O => Deoxyinosine + Phosphate  (cytosol)

76. Nucleoside triphosphate pyrophosphorylase (datp) (NTPP5), EC 3.6.1.19
   DATP + H2O => DAMP + H+ + Diphosphate  (cytosol)
   Genes: WP_092482883.1

77. 5'-nucleotidase (dAMP) (NTD6), EC 3.1.3.89
   DAMP + H2O => Deoxyadenosine + Phosphate  (cytosol)
   Genes: WP_092483307.1

78. Ribonucleoside-diphosphate reductase (GDP) (RNDR2), EC 1.17.4.1
   GDP + Reduced thioredoxin => DGDP + H2O + Oxidized thioredoxin  (cytosol)
   Genes: WP_092482681.1

79. Deoxyguanylate kinase (dGMP:ATP) (DGK1), EC 2.7.4.8
   ATP + DGMP <=> ADP + DGDP  (cytosol)
   Genes: WP_092483099.1

80. Nucleoside-diphosphate kinase (ATP:dGDP) (NDPK5), EC 2.7.4.6
   ATP + DGDP <=> ADP + DGTP  (cytosol)
   Genes: WP_092482897.1

81. Nucleoside triphosphate pyrophosphorylase (dgtp) (NTPP1), EC 3.6.1.19
   DGTP + H2O => DGMP + H+ + Diphosphate  (cytosol)
   Genes: WP_092482883.1

82. 5'-nucleotidase (dGMP) (NTD8), EC 3.1.3.89
   DGMP + H2O => Deoxyguanosine + Phosphate  (cytosol)
   Genes: WP_092483307.1

83. Nucleoside triphosphate tripolyhydrolase (NTPTP1), EC 3.1.5.1
   DGTP + H2O => Deoxyguanosine + Inorganic triphosphate  (cytosol)
   Genes: WP_092482210.1

84. Ribonucleoside-diphosphate reductase (UDP) (RNDR4), EC 1.17.4.1
   Reduced thioredoxin + UDP => DUDP + H2O + Oxidized thioredoxin  (cytosol)
   Genes: WP_092482681.1

85. Ribonucleoside triphosphate reductase  ATP (RNTR1), EC 1.17.4.2
   ATP + Reduced thioredoxin => DATP + H2O + Oxidized thioredoxin  (cytosol)
   Genes: WP_092487136.1

86. Ribonucleoside triphosphate reductase  GTP (RNTR2), EC 1.17.4.2
   GTP + Reduced thioredoxin => DGTP + H2O + Oxidized thioredoxin  (cytosol)
   Genes: WP_092487136.1

Genes: WP_092483756.1, WP_092485791.1, WP_092483330.1, WP_092482055.1, WP_092483079.1, WP_092484312.1, WP_092487423.1, WP_092482195.1, WP_092483778.1, WP_092481715.1, WP_092481697.1, WP_092483099.1, WP_092481526.1, WP_092482768.1, WP_092483288.1, WP_092483458.1, WP_092483527.1, WP_092483787.1, WP_092484557.1, WP_092485665.1, WP_092485875.1, WP_092486726.1, WP_092487333.1, WP_092487357.1, WP_092487402.1, WP_092487633.1, WP_092482836.1, WP_092482583.1, WP_092482501.1, WP_092486913.1, WP_092481804.1, WP_092482897.1, WP_092483869.1, WP_092483307.1, WP_092483075.1, WP_092482754.1, WP_092482883.1, WP_092485766.1, WP_092482210.1, WP_092482681.1, WP_092487136.1, WP_092482265.1, WP_092484359.1, WP_092482567.1, WP_092483174.1, WP_092484834.1, WP_092484701.1